Organism: Halomicrobium mukohataei DSM 12286, genome GCF_000023965.1 (Euryarchaeota); 6 of 15 orthologous groups of one pathway present.

- FabH, 3-oxoacyl-[acyl-carrier-protein] synthase III (COG0332; EC 2.3.1.41;EC 2.3.1.180): HMUK_RS12225 (WP_015763481.1, 336 aa)
  a fatty acyl-[ACP] + malonyl-[ACP] + H(+) = a 3-oxoacyl-[ACP] + holo-[ACP] + CO2; malonyl-[ACP] + acetyl-CoA + H(+) = 3-oxobutanoyl-[ACP] + CO2 + CoA
- FabG, 3-oxoacyl-[acyl-carrier-protein] reductase (COG1028; EC 1.1.1.100): HMUK_RS00545 (WP_012807654.1, 268 aa), HMUK_RS04470 (WP_015761916.1, 282 aa), HMUK_RS04710 (WP_015761967.1, 246 aa), HMUK_RS04865 (WP_015761996.1, 260 aa), HMUK_RS06990 (WP_049940769.1, 258 aa), HMUK_RS07265 (WP_015762483.1, 269 aa), HMUK_RS10990 (WP_015763234.1, 247 aa), HMUK_RS12995 (WP_015763630.1, 236 aa), HMUK_RS13415 (WP_015763714.1, 256 aa)
  a (3R)-hydroxyacyl-[ACP] + NADP(+) = a 3-oxoacyl-[ACP] + NADPH + H(+)
- PaaJ, Acetyl-CoA acetyltransferase (COG0183; EC 2.3.1.9): HMUK_RS03510 (WP_015761715.1, 379 aa), HMUK_RS11010 (WP_015763238.1, 383 aa), HMUK_RS13610 (WP_015763757.1, 388 aa)
  2 acetyl-CoA = acetoacetyl-CoA + CoA
- FadB, 3-hydroxyacyl-CoA dehydrogenase (COG1250; EC 1.1.1.35): HMUK_RS09935 (WP_015763022.1, 654 aa), HMUK_RS12975 (WP_015763626.1, 288 aa), HMUK_RS14100 (WP_015763857.1, 286 aa)
  a (3S)-3-hydroxyacyl-CoA + NAD(+) = a 3-oxoacyl-CoA + NADH + H(+)
- CaiD, Enoyl-CoA hydratase/carnithine racemase (COG1024; EC 4.2.1.17;EC 4.2.1.149): HMUK_RS05530 (WP_015762131.1, 230 aa), HMUK_RS09935 (WP_015763022.1, 654 aa), HMUK_RS12270 (WP_015763490.1, 263 aa)
  (1) a 4-saturated-(3S)-3-hydroxyacyl-CoA = a (3E)-enoyl-CoA + H2O. (2) a (3S)-3-hydroxyacyl-CoA = a (2E)-enoyl-CoA + H2O; (R)-carnitinyl-CoA = crotonobetainyl-CoA + H2O
- CaiA, Acyl-CoA dehydrogenase (COG1960; EC 1.3.99.-): HMUK_RS05340 (WP_015762092.1, 408 aa), HMUK_RS09940 (WP_015763023.1, 385 aa), HMUK_RS10020 (WP_015763037.1, 376 aa), HMUK_RS10385 (WP_015763112.1, 384 aa), HMUK_RS14095 (WP_015763856.1, 389 aa), HMUK_RS15060 (WP_015764055.1, 380 aa)
Not found in this genome: AccA (COG0825), AccB (COG0511), AccC (COG0439), AccD (COG0777), FabD (COG0331), FabA (COG0764), FabI (COG0623), FabB (COG0304), AcpP (COG0236)

Pathway or system: Fatty acids biosynthesis.
